# Lysine biosynthesis - Citrobacter farmeri
KEGG pathway cfar00300
Organism: Citrobacter farmeri (Prokaryotes > Bacteria > Enterobacteria > Citrobacter)
Genes are placed on KEGG's reference pathway by orthology. The organism may not use every step.
Class: Metabolism > Amino acid metabolism

[Lysine biosynthesis, succinyl-DAP pathway, aspartate => lysine (module M00016, complete in this genome)]
1. L-Aspartate => 4-Phospho-L-aspartate. ATP + L-Aspartate <=> ADP + 4-Phospho-L-aspartate (R00480, EC 2.7.2.4). Catalysed by aspartate kinase: CI104_23470; bifunctional aspartokinase / homoserine dehydrogenase 1: CI104_04465; bifunctional aspartokinase / homoserine dehydrogenase 2: metL (CI104_24055).
2. 4-Phospho-L-aspartate => L-Aspartate 4-semialdehyde. L-Aspartate 4-semialdehyde + Orthophosphate + NADP+ <=> 4-Phospho-L-aspartate + NADPH + H+ (R02291, EC 1.2.1.11). Catalysed by aspartate-semialdehyde dehydrogenase: asd (CI104_01540).
3. L-Aspartate 4-semialdehyde => (2S,4S)-4-Hydroxy-2,3,4,5-tetrahydrodipicolinate. L-Aspartate 4-semialdehyde + Pyruvate <=> (2S,4S)-4-Hydroxy-2,3,4,5-tetrahydrodipicolinate + H2O (R10147, EC 4.3.3.7). Catalysed by 4-hydroxy-tetrahydrodipicolinate synthase: CI104_18400.
4. (2S,4S)-4-Hydroxy-2,3,4,5-tetrahydrodipicolinate => 2,3,4,5-Tetrahydrodipicolinate. 2,3,4,5-Tetrahydrodipicolinate + NAD+ + H2O <=> (2S,4S)-4-Hydroxy-2,3,4,5-tetrahydrodipicolinate + NADH + H+ (R04198, EC 1.17.1.8). Catalysed by 4-hydroxy-tetrahydrodipicolinate reductase: CI104_04610. Alternatively: 2,3,4,5-Tetrahydrodipicolinate + NADP+ + H2O <=> (2S,4S)-4-Hydroxy-2,3,4,5-tetrahydrodipicolinate + NADPH + H+ (R04199, EC 1.17.1.8). Catalysed by 4-hydroxy-tetrahydrodipicolinate reductase: CI104_04610.
5. 2,3,4,5-Tetrahydrodipicolinate => N-Succinyl-2-L-amino-6-oxoheptanedioate. Succinyl-CoA + 2,3,4,5-Tetrahydrodipicolinate + H2O <=> CoA + N-Succinyl-2-L-amino-6-oxoheptanedioate (R04365, EC 2.3.1.117). Catalysed by 2,3,4,5-tetrahydropyridine-2,6-dicarboxylate N-succinyltransferase: dapD (CI104_05270).
6. N-Succinyl-2-L-amino-6-oxoheptanedioate <=> N-Succinyl-LL-2,6-diaminoheptanedioate. N-Succinyl-LL-2,6-diaminoheptanedioate + 2-Oxoglutarate <=> N-Succinyl-2-L-amino-6-oxoheptanedioate + L-Glutamate (R04475, EC 2.6.1.17). Catalysed by acetylornithine/N-succinyldiaminopimelate aminotransferase: CI104_01900.
7. N-Succinyl-LL-2,6-diaminoheptanedioate => LL-2,6-Diaminoheptanedioate. N-Succinyl-LL-2,6-diaminoheptanedioate + H2O <=> Succinate + LL-2,6-Diaminoheptanedioate (R02734, EC 3.5.1.18). Catalysed by succinyl-diaminopimelate desuccinylase: CI104_18365.
8. LL-2,6-Diaminoheptanedioate <=> meso-2,6-Diaminoheptanedioate (R02735, EC 5.1.1.7). Catalysed by diaminopimelate epimerase: CI104_24805.
9. meso-2,6-Diaminoheptanedioate => L-Lysine. meso-2,6-Diaminoheptanedioate <=> L-Lysine + CO2 (R00451, EC 4.1.1.20). Catalysed by diaminopimelate decarboxylase: CI104_20425.

[Further reactions]
* meso-2,6-Diaminoheptanedioate => UDP-N-acetylmuramoyl-L-alanyl-gamma-D-glutamyl-meso-2,6-diaminopimelate. ATP + UDP-N-acetylmuramoyl-L-alanyl-D-glutamate + meso-2,6-Diaminoheptanedioate <=> ADP + Orthophosphate + UDP-N-acetylmuramoyl-L-alanyl-gamma-D-glutamyl-meso-2,6-diaminopimelate (R02788, EC 6.3.2.13). Catalysed by UDP-N-acetylmuramoyl-L-alanyl-D-glutamate--2,6-diaminopimelate ligase: CI104_04875.
* UDP-N-acetylmuramoyl-L-alanyl-gamma-D-glutamyl-meso-2,6-diaminopimelate => UDP-N-acetylmuramoyl-L-alanyl-D-glutamyl-6-carboxy-L-lysyl-D-alanyl-D-alanine. ATP + UDP-N-acetylmuramoyl-L-alanyl-gamma-D-glutamyl-meso-2,6-diaminopimelate + D-Alanyl-D-alanine <=> ADP + Orthophosphate + UDP-N-acetylmuramoyl-L-alanyl-D-glutamyl-6-carboxy-L-lysyl-D-alanyl-D-alanine (R04617, EC 6.3.2.10). Catalysed by UDP-N-acetylmuramoyl-tripeptide--D-alanyl-D-alanine ligase: CI104_04880.
* L-Homoserine <=> L-Aspartate 4-semialdehyde. L-Homoserine + NAD+ <=> L-Aspartate 4-semialdehyde + NADH + H+ (R01773, EC 1.1.1.3). Catalysed by bifunctional aspartokinase / homoserine dehydrogenase 1: CI104_04465; bifunctional aspartokinase / homoserine dehydrogenase 2: metL.
* L-Homoserine <=> L-Aspartate 4-semialdehyde. L-Homoserine + NADP+ <=> L-Aspartate 4-semialdehyde + NADPH + H+ (R01775, EC 1.1.1.3). Catalysed by bifunctional aspartokinase / homoserine dehydrogenase 1: CI104_04465; bifunctional aspartokinase / homoserine dehydrogenase 2: metL.

[Modules complete in this genome]
* Lysine biosynthesis, succinyl-DAP pathway, aspartate => lysine (M00016)
